One subsystem of EMBL GEMs Methyloceanibacter superfactus R 67175, a genome-scale metabolic model of Methyloceanibacter superfactus R 67175: 13 reactions and 5 genes.
The model file names no subsystems; reactions are grouped by the subsystem or pathway that their identifiers have in BiGG, VMH, KEGG or MetaCyc, so a group may be only a fragment of its pathway.

- 4-Hydroxybenzoate [extracellular space] ⇌ 4-Hydroxybenzoate [periplasm]. 4-Hydroxybenzoate transport (extracellular), encoded by WP_069442220.1.
- Arsenate [extracellular space] ⇌ Arsenate [periplasm]. Arsenate transporter (extracellular to periplasm), encoded by WP_069442220.1.
- Benzoate [extracellular space] ⇌ Benzoate [periplasm]. Benzoate transport via diffusion (extracellular to periplasm), encoded by WP_069442220.1.
- Fe-enterobactin [extracellular space] + H+ [periplasm] → H+ [cytosol] + Fe-enterobactin [periplasm]. Fe-enterobactin transport via ton system (extracellular), no gene assigned.
- Guanine [extracellular space] ⇌ Guanine [periplasm]. Guanine transport via diffusion (extracellular to periplasm), encoded by WP_069442220.1.
- 4-Hydroxyphenylacetate [extracellular space] ⇌ 4-Hydroxyphenylacetate [periplasm]. 4-hydroxyphenylacetate transport via diffusion (extracellular to periplasm), no gene assigned.
- Isobutyrate [extracellular space] ⇌ Isobutyrate [periplasm]. Isobutyrate transport via diffusion (extracellular to periplasm), encoded by WP_069442220.1.
- KDO(2)-lipid IV(A) [periplasm] → KDO(2)-lipid IV(A) [extracellular space]. KDO(2)-lipid IV A transport via vector (periplasm to extracellular), no gene assigned.
- Toluene [extracellular space] ⇌ Toluene [periplasm]. Toluene  outer membrane porin transport, encoded by WP_069442220.1.
- Novobiocin [extracellular space] ⇌ Novobiocin [periplasm]. Novobiocin transport via diffusion (extracellular to periplasm), spontaneous (no gene).
- H+ [periplasm] + Novobiocin [periplasm] → H+ [cytosol] + Novobiocin [extracellular space]. Novobiocin transport via TolC system, encoded by (WP_069441686.1 and WP_069441989.1 and WP_083239308.1) or (WP_069441989.1 and WP_083239290.1 and WP_083239308.1).
- Rifampin [extracellular space] ⇌ Rifampin [periplasm]. Rifampin transport via diffusion (extracellular to periplasm), spontaneous (no gene).
- H+ [periplasm] + Rifampin [periplasm] → H+ [cytosol] + Rifampin [extracellular space]. Rifampin transport via TolC system, encoded by (WP_069441686.1 and WP_069441989.1 and WP_083239308.1) or (WP_069441989.1 and WP_083239290.1 and WP_083239308.1).

Subsystem: Transport, Outer Membrane